Organism: Candidatus Aquirickettsiella gammari. Proteins placed by automatic annotation (unreviewed entries).

Sub-pathway: 2-hydroxy-3-oxobutyl phosphate from D-ribulose 5-phosphate
Step 1 of 1: 3,4-dihydroxy-2-butanone-4-phosphate synthase (EC 4.1.99.12); GTP cyclohydrolase II (EC 3.5.4.25). Genes: ribB (CFE62_000620, A0A370CLD8)
  D-ribulose 5-phosphate = (2S)-2-hydroxy-3-oxobutyl phosphate + formate + H(+) [RHEA:18457]
  GTP + 4 H2O = 2,5-diamino-6-hydroxy-4-(5-phosphoribosylamino)-pyrimidine + formate + 2 phosphate + 3 H(+) [RHEA:23704]

Sub-pathway: 5-amino-6-(D-ribitylamino)uracil from GTP
Step 2 of 4: diaminohydroxyphosphoribosylaminopyrimidine deaminase (EC 3.5.4.26); 5-amino-6-(5-phosphoribosylamino)uracil reductase (EC 1.1.1.193). Genes: ribD (CFE62_000625, A0A370CJX4)
  2,5-diamino-6-hydroxy-4-(5-phosphoribosylamino)-pyrimidine + H2O + H(+) = 5-amino-6-(5-phospho-D-ribosylamino)uracil + NH4(+) [RHEA:21868]
  5-amino-6-(5-phospho-D-ribitylamino)uracil + NADP(+) = 5-amino-6-(5-phospho-D-ribosylamino)uracil + NADPH + H(+) [RHEA:17845]

Sub-pathway: riboflavin from 2-hydroxy-3-oxobutyl phosphate and 5-amino-6-(D-ribitylamino)uracil
Step 1 of 2: 6,7-dimethyl-8-ribityllumazine synthase (EC 2.5.1.78). Genes: ribH (CFE62_000615, A0A370CJY2)
  (2S)-2-hydroxy-3-oxobutyl phosphate + 5-amino-6-(D-ribitylamino)uracil = 6,7-dimethyl-8-(1-D-ribityl)lumazine + phosphate + 2 H2O + H(+) [RHEA:26152]

Pathway: riboflavin biosynthesis (cofactor biosynthesis) in Candidatus Aquirickettsiella gammari.
